# External stimuli response > light > UV-A/blue light > phototropin-mediated photoperception

Organism: Davidia involucrata
Source: MapMan bin assignment (PLAZA 5.0)

External stimuli response > light > UV-A/blue light > phototropin-mediated photoperception > phototropin photoreceptor (3):
Dinv38209, Dinv06341, Dinv27214

External stimuli response > light > UV-A/blue light > phototropin-mediated photoperception > regulator kinase (BLUS) (1):
- Dinv29894

External stimuli response > light > UV-A/blue light > phototropin-mediated photoperception > phototropin signalling factor (PKS) (6):
- Dinv16639
- Dinv19955
- Dinv24550
- Dinv34160
- Dinv37052
- Dinv38698

External stimuli response > light > UV-A/blue light > phototropin-mediated photoperception > phototropin signalling factor (RPT2) (1):
Dinv12290

Identifier: 26.1.2.2
Parent bin: External stimuli response > light > UV-A/blue light
Child terms with annotated genes: External stimuli response > light > UV-A/blue light > phototropin-mediated photoperception > phototropin photoreceptor (3); External stimuli response > light > UV-A/blue light > phototropin-mediated photoperception > regulator kinase (BLUS) (1); External stimuli response > light > UV-A/blue light > phototropin-mediated photoperception > phototropin signalling factor (PKS) (6); External stimuli response > light > UV-A/blue light > phototropin-mediated photoperception > phototropin signalling factor (RPT2) (1)
